AGORA2 Paraprevotella clara YIT 11840: genome-scale metabolic model of Paraprevotella clara YIT 11840 (version 2.01)
AGORA2 reconstructs the metabolism of human-associated microbes: drafts from KBase/ModelSEED refined with the DEMETER pipeline (Heinken et al. 2023, PMID 36658342).

The model has 2033 reactions, 1778 metabolites and 673 genes. Metabolites by compartment: cytoplasm 930, extracellular 424, periplasm 424.
Reactions are grouped by the subsystem they have in other AGORA2 strains.

Subsystems (reactions, genes):
- Transport, periplasmatic: 514, 0
- Exchange/demand reaction: 441, 96
- Drug metabolism: 177, 3
- Fatty acid synthesis: 102, 11
- Glycerophospholipid metabolism: 93, 13
- Nucleotide interconversion: 66, 37
- Cell wall biosynthesis: 39, 18
- Lipopolysaccharide biosynthesis: 30, 11
- Folate metabolism: 28, 24
- Glycolysis/gluconeogenesis: 26, 27
- Valine, leucine, and isoleucine metabolism: 24, 15
- Pyrimidine synthesis: 23, 19
- Arginine and proline metabolism: 19, 19
- NAD metabolism: 19, 18
- Peptide metabolism: 18, 4
- Ubiquinone and other terpenoid-quinone biosynthesis: 18, 11
- Pentose phosphate pathway: 18, 17
- Biotin metabolism: 17, 8
- Methionine and cysteine metabolism: 14, 21
- Starch and sucrose metabolism: 14, 22
- Vitamin B2 metabolism: 14, 13
- Terpenoid backbone biosynthesis: 14, 14
- Pentose and glucuronate interconversions: 13, 18
- Glycine, serine, alanine, and threonine metabolism: 13, 15
- Fructose and mannose metabolism: 13, 17
- CoA synthesis: 12, 10
- Purine synthesis: 12, 11
- Histidine metabolism: 12, 9
- Pyrimidine catabolism: 12, 11
- Citric acid cycle: 12, 14
- Vitamin B12 metabolism: 11, 11
- Pyruvate metabolism: 11, 12
- Thiamine metabolism: 11, 13
- Phenylalanine metabolism: 11, 14
- Propanoate metabolism: 10, 12
- Respiration: 10, 3
- Vitamin B6 metabolism: 9, 10
- Purine catabolism: 9, 8
- Alanine and aspartate metabolism: 9, 14
- Tryptophan metabolism: 9, 12
- Lysine metabolism: 8, 7
- Aminosugar metabolism: 8, 11
- Urea cycle: 8, 7
- Galactose metabolism: 7, 25
- Glutamate metabolism: 7, 14
- Tyrosine metabolism: 6, 9
- Transport: 6, 0
- Plant polysaccharide degradation: 5, 11
- Nucleotide salvage pathway: 4, 3
- Cholesterol metabolism: 4, 4
- Reactions with no subsystem: 4, 0
- Fatty acid oxidation: 3, 3
- Bile acid metabolism: 3, 0
- Inositol phosphate metabolism: 3, 1
- Ascorbate and aldarate metabolism: 2, 5
- Aminobenzoate degradation: 2, 3
- Beta-alanine metabolism: 2, 2
- Nucleotide sugar metabolism: 2, 5
- Glyoxylate and dicarboxylate metabolism: 2, 4
- Squalene and cholesterol synthesis: 2, 3
- Sulfur metabolism: 2, 3
- ROS detoxification: 2, 3
- Methane metabolism: 1, 1
- Phosphonate and phosphinate metabolism: 1, 1
- Glutathione metabolism: 1, 4
- Benzoate degradation: 1, 1
- Heparan sulfate degradation: 1, 1
- tRNA Charging: 1, 1
- Tetrahydrobiopterin metabolism: 1, 1
- O-glycan degradation: 1, 5
- Unassigned: 1, 3
- Aminophosphonate metabolism: 1, 1
- Others: 1, 1
- Vitamin A metabolism: 1, 1
- Carbon fixation in photosynthetic organisms: 1, 1
- Bile acid synthesis: 1, 1

Biomass reaction biomass332: 0.0030965 10-Formyltetrahydrofolate + 0.0030965 2-Demethylmenaquinone 8 + 0.0030965 5-Methyltetrahydrofolate + 0.0030965 acyl carrier protein + 0.025011 Peptidoglycan polymer (n subunits) + 0.0030965 Adenosylcobalamin + 0.42793 L-alanine + 0.0030965 S-Adenosyl-L-methionine + 0.2467 L-arginine + 0.20083 L-asparagine + 0.20083 L-aspartate + 40.1102 ATP + 0.0030965 calcium(2+) + 0.0030965 Chloride + 0.010648 cardiolipin (tetraoctadecanoyl, n-C18:0) + 0.010648 cardiolipin (14-methyl-hexadecanoyl, anteiso-C17) + 0.010648 cardiolipin (15-methyl-hexadecanoyl, iso-C17) + 0.0030965 Coenzyme A + 0.0030965 Co2+ + 0.025011 core oligosaccharide lipid A + 0.084104 CTP + 0.0030965 Cu2+ + 0.076146 L-cysteine + 0.016578 dATP + 0.015464 dCTP + 0.015464 dGTP + DNA replication + 0.02504 dTDP-L-rhamnose + 0.016578 dTTP + 0.0030965 Flavin adenine dinucleotide oxidized + 0.0030965 Fe2+ + 0.0030965 Fe3+ + 0.21909 L-glutamine + 0.21909 L-glutamate + 0.50987 Glycine + 0.0030965 Reduced glutathione + 0.13541 GTP + 35.5403 Water + 0.079264 L-histidine + 0.2418 L-isoleucine + 0.0030965 potassium + 0.02504 KDO(2)-lipid IV(A) with laurate + 0.37539 L-leucine + 0.28544 L-lysine + 0.1278 L-methionine + 0.0030965 magnesium + 0.0030965 Mn2+ + 0.0030965 Menaquinone 8 + 0.0030965 Nicotinamide adenine dinucleotide + 0.0030965 Nicotinamide adenine dinucleotide phosphate + 0.010648 phosphatidylethanolamine (dioctadecanoyl, n-C18:0) + 0.010648 Phosphatidylethanolamine (14-methyl-hexadecanoyl, anteiso-C17) + 0.010648 Phosphatidylethanolamine (15-methyl-hexadecanoyl, iso-C17) + 0.010648 Phosphatidylglycerol (dioctadecanoyl, n-C18:0) + 0.010648 Phosphatidylglycerol (14-methyl-hexadecanoyl, anteiso-C17) + 0.010648 Phosphatidylglycerol (15-methyl-hexadecanoyl, iso-C17) + 0.15452 L-phenylalanine + 0.0030965 Protoheme + 0.18435 L-proline + Protein biosynthesis + 0.0030965 Putrescine + 0.0030965 Pyridoxal 5-phosphate + 0.0030965 Ubiquinone-8 + 0.0030965 Riboflavin + RNA transcription + 0.17946 L-serine + 0.0030965 Siroheme + 0.0030965 sulfate + 0.0030965 Spermidine + 0.0030965 5,6,7,8-Tetrahydrofolate + 0.0030965 Thiamine diphosphate + 0.21107 L-threonine + 0.047202 L-tryptophan + 0.12068 L-tyrosine + 0.025011 Undecaprenyl diphosphate + 0.090832 UTP + 0.35223 L-valine + 0.0030965 Zinc => 0.025011 Peptidoglycan polymer (n-1 subunits) + 40 ADP + 0.0030965 apoprotein + Produced biomass + 0.0030965 Cobinamide + 0.0030965 5,6-Dimethylbenzimidazole + 40 proton + 39.9969 hydrogenphosphate + 0.4846 Diphosphate